Sec pathway in Candidatus Gracilibacteria bacterium HOT-871

Genome GCA_002761215.1 (Other_Bacteria); 4 of 9 orthologous groups present.

- SecA, Preprotein translocase subunit SecA (COG0653): BKN14_04405 (ATU05650.1, 865 aa)
- SecE, Preprotein translocase subunit SecE (COG0690): BKN14_05475 (ATU05851.1, 134 aa)
- SecY, Preprotein translocase subunit SecY (COG0201): BKN14_04150 (ATU05610.1, 421 aa)
- YidC, Membrane protein insertase Oxa1/YidC/SpoIIIJ (COG0706): BKN14_03350 (ATU05464.1, 392 aa)
Not found in this genome: SecB (COG1952), SecG (COG1314), Srp (COG0541), FtsY (COG0552), Oxa1 (COG1422)
